Thiamine metabolism in Blautia hominis
Subsystem of 2025493.29 (emmamglass/ProbioticsAndWomensHealth), a genome-scale metabolic model of Blautia hominis. It holds 9 reactions and 13 genes.
The model file names no subsystems; reactions are grouped by the subsystem or pathway that their identifiers have in BiGG, VMH, KEGG or MetaCyc, so a group may be only a fragment of its pathway.
The model names genes by KEGG entries, such as pro:HMPREF0669_01622. These are probably homologs, not this organism's own genes.

1. Hydroxymethylpyrimidine Kinase (Phosphorylating), EC 2.7.1.49
   Toxopyrimidine + ATP <=> ADP + H+ + 4-Amino-5-phosphomethyl-2-methylpyrimidine  (cytosol)
   Genes: pro:HMPREF0669_01622 or bpro:PMF13cell1_03524

2. Hydroxymethylpyrimidine Phosphokinase, EC 2.7.4.7
   4-Amino-5-phosphomethyl-2-methylpyrimidine + ATP <=> 4-Amino-2-methyl-5-diphosphomethylpyrimidine + ADP  (cytosol)
   Genes: pro:HMPREF0669_01622 or bpro:PMF13cell1_03524

3. Tmp-Ppase, EC 2.5.1.3
   4-Methyl-5--2-phosphoethyl-thiazole + H+ + 4-Amino-2-methyl-5-diphosphomethylpyrimidine <=> Thiamine phosphate + PPi  (cytosol)
   Genes: bpro:PMF13cell1_03522 or pow:IJ21_39240 or byl:A4V09_20925

4. Rxnqt-4191.D, EC 3.1.3.-, 3.1.3.100, 3.1.3.2
   H2O + Thiamine phosphate => Thiamin + Phosphate + H+  (cytosol)
   Genes: byl:A4V09_02625 or psuu:Psuf_007680 or llm:llmg_1854

5. Thiamine Pyrophosphokinase, EC 2.7.6.2
   ATP + Thiamin <=> AMP + TPP + H+  (cytosol)
   Genes: bpro:PMF13cell1_04933

6. Thiamin Diphosphate Phosphohydrolase, EC 3.6.1.15
   H2O + TPP <=> Phosphate + H+ + Thiamine phosphate  (cytosol)
   Genes: byl:A4V09_02625 or psuu:Psuf_007680 or tpz:Tph_c01220

7. ATP:thiamin-phosphate phosphotransferase, EC 2.7.4.16
   ATP + Thiamine phosphate => ADP + TPP  (cytosol)
   Genes: msw:MSSIT_3949

8. Hydroxyethylthiazole Kinase, EC 2.7.1.50
   4-Methyl-5--2-hydroxyethyl-thiazole + ATP <=> ADP + H+ + 4-Methyl-5--2-phosphoethyl-thiazole  (cytosol)
   Genes: bpro:PMF13cell1_03521

9. 1-Deoxy-D-Xylulose-5-Phosphate Synthase, EC 2.2.1.7
   Pyruvate + H+ + Glyceraldehyde3-phosphate => 1-deoxy-D-xylulose5-phosphate + CO2  (cytosol)
   Genes: bpro:PMF13cell1_04697

Genes: pro:HMPREF0669_01622, bpro:PMF13cell1_03524, bpro:PMF13cell1_03522, pow:IJ21_39240, byl:A4V09_20925, bpro:PMF13cell1_03521, bpro:PMF13cell1_04697, byl:A4V09_02625, psuu:Psuf_007680, llm:llmg_1854, tpz:Tph_c01220, msw:MSSIT_3949, bpro:PMF13cell1_04933